ncRNAs involved in STAT3 signaling in hepatocellular carcinoma
Pan troglodytes pathway, WikiPathways WP4337
This pathway was inferred from Homo sapiens pathway WP4337.gpml (WP4337_r134811) with a 86.0% conversion rate.
Classified as: stem cell; hepatocellular carcinoma; altered Jak-Stat signaling pathway; cancer pathway; hepatocyte

This pathway describes the influence of ncRNAs on the STAT3 pathway in hepatocellular carcinoma. The model is based on Fig 4 in Klingenberg et al.

Steps of the pathway (the order is not curated; it follows the arrows of the diagram):
1. IL6 binds (IL6ST, IL6R)
2. IL11 binds IL11RA
3. lncRNA-ATB leads to IL11
4. lncRNA-ATB inhibits (ptr-mir-200a (MIR200A), MIR200B, MIR200C)
5. (ptr-mir-200a (MIR200A), MIR200B, MIR200C) inhibits ZEB1
6. ZEB1 leads to Cancer stem cells Epithelial mesenchymal transition
7. (IL6, IL11) leads to (IL6, IL11)
8. JAK3 leads to STAT3
9. STAT3 leads to STAT3 [nucleus]
10. STAT3 [nucleus] -> STAT3 target genes [nucleus] (transcription/translation) (promoted by UCA1 [nucleus])
11. STAT3 [nucleus] -> SOX4 [nucleus] (transcription/translation) (promoted by lncSox4 RNA [nucleus])
12. STAT3 [nucleus] -> ptr-mir-21 (MIR21) [nucleus] (transcription/translation)
13. STAT3 [nucleus] leads to (RELA, NFKB1)
14. STAT3 target genes [nucleus] leads to Cancer stem cells Epithelial mesenchymal transition
15. SOX4 [nucleus] leads to SOX4
16. SOX4 leads to Cancer stem cells Epithelial mesenchymal transition
17. ptr-mir-21 (MIR21) [nucleus] leads to ptr-mir-21 (MIR21)
18. ptr-mir-21 (MIR21) inhibits SOX4
19. (RELA, NFKB1) -> IL6 [nucleus] (transcription/translation) (inhibited by DILC RNA [nucleus])

Also drawn, without a connecting line: JAK1; JAK2

Gene products (17): JAK1, RELA, IL6, IL6ST, NFKB1, MIR21, IL11RA, STAT3, IL11, IL6R, JAK2, JAK3, ZEB1, SOX4, MIR200A, MIR200B, MIR200C

Diagram labels: Autocrine signaling loop; nucleus
References:
- Klingenberg M et al. (2017) Non-coding RNA in hepatocellular carcinoma: Mechanisms, biomarkers and therapeutic targets. J Hepatol. PMID 28438689